Teichoic acid biosynthesis in Paenibacillus swuensis

Class: Cell wall biogenesis. Proteins placed by automatic annotation (unreviewed entries).

Member: N-acetylglucosaminyldiphosphoundecaprenol N-acetyl-beta-D-mannosaminyltransferase (EC 2.4.1.187). Genes: SY83_10870 (A0A172TI50)
  UDP-N-acetyl-alpha-D-mannosamine + N-acetyl-alpha-D-glucosaminyl-di-trans,octa-cis-undecaprenyl diphosphate = N-acetyl-beta-D-mannosaminyl-(1->4)-N-acetyl-alpha-D-glucosaminyl di-trans,octa-cis-undecaprenyl diphosphate + UDP + H(+) [RHEA:16053]
